MapMan bin: Lipid metabolism > lipid degradation > fatty acid degradation
Species: Pisum sativum
Database: MapMan bin assignment (PLAZA 5.0)
Identifier: 5.7.3
Parent bin: Lipid metabolism > lipid degradation
Child terms with annotated genes: Lipid metabolism > lipid degradation > fatty acid degradation > peroxisomal long-chain acyl-CoA synthetase (LACS6/7) (1); Lipid metabolism > lipid degradation > fatty acid degradation > core beta-oxidation (7); Lipid metabolism > lipid degradation > fatty acid degradation > alternative beta-oxidation (2); Lipid metabolism > lipid degradation > fatty acid degradation > alpha-oxidation (5); Lipid metabolism > lipid degradation > fatty acid degradation > auxiliary degradation activities (9); Lipid metabolism > lipid degradation > fatty acid degradation > glyoxylate cycle (11)

Lipid metabolism > lipid degradation > fatty acid degradation > peroxisomal long-chain acyl-CoA synthetase (LACS6/7) (1):
- Psat6g208680

Lipid metabolism > lipid degradation > fatty acid degradation > core beta-oxidation (7):
Psat1g043520, Psat1g155240, Psat4g025200, Psat6g047680, Psat7g054120, Psat7g166960, Psat7g235200

Lipid metabolism > lipid degradation > fatty acid degradation > alternative beta-oxidation (2):
- Psat1g156400
- Psat5g010960

Lipid metabolism > lipid degradation > fatty acid degradation > alpha-oxidation (5):
Psat0s2008g0040, Psat0s3643g0040, Psat1g060760, Psat1g060840, Psat7g000080

Lipid metabolism > lipid degradation > fatty acid degradation > auxiliary degradation activities (9):
Psat0s3549g0120, Psat1g205360, Psat1g205400, Psat2g082000, Psat3g180640, Psat3g180720, Psat4g137640, Psat4g137680, Psat6g243840

Lipid metabolism > lipid degradation > fatty acid degradation > glyoxylate cycle (11):
- Psat0s4248g0040
- Psat1g138680
- Psat7g157280
- Psat4g023320
- Psat7g104200
- Psat5g263800
- Psat0s3098g0040
- Psat2g172840
- Psat4g158240
- Psat7g179960
- Psat2g152160
